N-acetylmuramate degradation in Spirosoma endbachense

Class: Amino-sugar metabolism. Proteins placed by automatic annotation (unreviewed entries).

Member: N-acetylmuramic acid 6-phosphate etherase (EC 4.2.1.126). Genes: murQ (GJR95_24795, A0A6P1W203)
  N-acetyl-D-muramate 6-phosphate + H2O = N-acetyl-D-glucosamine 6-phosphate + (R)-lactate [RHEA:26410]
